# Vancomycin resistance - Streptomyces anulatus
KEGG pathway sanl01502
Organism: Streptomyces anulatus (Prokaryotes > Bacteria > Actinomycetota > Streptomyces)
Projected from a reference pathway through KEGG orthologs, so not all of it need apply to this organism.
Only part of this genome's gene assignments is listed here.
Class: Human Diseases > Drug resistance: antimicrobial

## Interactions and regulation (reference wiring, genes placed by orthology)
* Key: -> activation, -| inhibition, => induced expression, =| repressed expression, --- binding, -+- dissociation, ..> indirect effect, -/- lost interaction, ... state change.
* Vancomycin is linked to KZO11_37250 [vanSAc] (relation type not given)

## Genes
* mraY (KZO11_07985): phospho-N-acetylmuramoyl-pentapeptide-transferase [K01000; EC 2.7.8.13]
* alr (KZO11_22895): alanine racemase [K01775; EC 5.1.1.1]
* KZO11_27450: D-alanine--D-alanine ligase [K01921; EC 6.3.2.4]
* murF (KZO11_07990): UDP-N-acetylmuramoyl-tripeptide--D-alanyl-D-alanine ligase [K01929; EC 6.3.2.10]
* murG (KZO11_07970): undecaprenyldiphospho-muramoylpentapeptide beta-N-acetylglucosaminyltransferase [K02563; EC 2.4.1.227]
* KZO11_04400: M15 family metallopeptidase [K08641; EC 3.4.13.22]
* KZO11_37250: HAMP domain-containing histidine kinase [K18351; EC 2.7.13.3]
